DNA replication in Candidatus Naiadarchaeum limnaeum

Class: Genetic information processing. Proteins placed by automatic annotation (unreviewed entries).

Member: ribonucleoside-diphosphate reductase (EC 1.17.4.1). Genes: H1016_03460 (A0A832VAI1)
  a 2'-deoxyribonucleoside 5'-diphosphate + [thioredoxin]-disulfide + H2O = a ribonucleoside 5'-diphosphate + [thioredoxin]-dithiol [RHEA:23252]
